A KEGG organism pathway
Organism: Toxoplasma gondii (Eukaryotes > Protists > Alveolates > Apicomplexans)
Derived from the reference map by orthology, which does not show that the pathway is active here.

[Interactions and regulation (reference wiring, genes placed by orthology)]
* Key: -> activation, -| inhibition, => induced expression, =| repressed expression, --- binding, -+- dissociation, ..> indirect effect, -/- lost interaction, ... state change.
* TGME49_257180 --- TGME49_278060

[Genes]
* TGME49_257180 (7898766): RecF/RecN/SMC N terminal domain-containing protein [K10866; EC 3.6.-.-]
* TGME49_278060 (7900368): Mre11 DNA-binding domain-containing protein [K10865]
* TGME49_248530 (7895968): FATC domain-containing protein [K04728; EC 2.7.11.1]
* TGME49_236920 (7899111): hypothetical protein [K10881]
* TGME49_236080 (7900122): replication factor-a protein 1 (rpa1) subfamily protein [K07466]
* TGME49_253080 (7894287): hypothetical protein [K10739]
* TGME49_238110 (7899695): replication factor a protein 3 protein [K10740]
* TGME49_272900 (7893468): DNA repair protein RAD51, putative [K04482]
* RAD54 (7898412): SWI2/SNF2-containing protein RAD54 [K10875; EC 5.6.2.-]
* TGME49_205402 (7893985): SNF2 family N-terminal domain-containing protein [K10877; EC 5.6.2.-]
* TGME49_258030 (7901086): DNA polymerase [K02327; EC 2.7.7.7]
* TGME49_233820 (7898426): DNA polymerase epsilon subunit B protein [K02328]
* TGME49_254640 (7900099): hypothetical protein [K03505]
* TGME49_264450 (7900691): DNA topoisomerase III beta-1, putative [K03165; EC 5.6.2.1]
* TGME49_226480 (7895408): DNA topoisomerase family protein [K03165; EC 5.6.2.1]

Name of this pathway: Homologous recombination - Toxoplasma gondii
KEGG pathway tgo03440
Class: Genetic Information Processing > Replication and repair
